[NiFe] hydrogenase maturation in Sulfurimonas autotrophica DSM 16294

Class: Protein modification. Proteins placed by automatic annotation (unreviewed entries).

Member. Genes: Saut_1307 (E0UTJ0)
  C-terminal L-cysteinyl-[HypE protein] + carbamoyl phosphate + ATP + H2O = C-terminal S-carboxamide-L-cysteinyl-[HypE protein] + AMP + phosphate + diphosphate + H(+) [RHEA:55636]
